# Pentose phosphate pathway - Pleomorphomonas sp. SM30
KEGG pathway pleo00030
Organism: Pleomorphomonas sp. SM30 (Prokaryotes > Bacteria > Alphaproteobacteria > Pleomorphomonas)
Genes are placed on KEGG's reference pathway by orthology. The organism may not use every step.
Class: Metabolism > Carbohydrate metabolism

[Pentose phosphate pathway, non-oxidative phase, fructose-6P => ribose-5P (module M00007, complete in this genome)]
1) D-Fructose 6-phosphate + D-Glyceraldehyde 3-phosphate <=> D-Erythrose 4-phosphate + D-Xylulose 5-phosphate (R01067, EC 2.2.1.1). Catalysed by transketolase: tktA (OHA_1_03705).
2) D-Erythrose 4-phosphate + D-Fructose 6-phosphate <=> Sedoheptulose 7-phosphate + D-Glyceraldehyde 3-phosphate. Sedoheptulose 7-phosphate + D-Glyceraldehyde 3-phosphate <=> D-Erythrose 4-phosphate + D-Fructose 6-phosphate (R08575, EC 2.2.1.2). Catalysed by transaldolase: tal (OHA_1_01955).
3) Sedoheptulose 7-phosphate + D-Glyceraldehyde 3-phosphate <=> D-Ribose 5-phosphate + D-Xylulose 5-phosphate (R01641, EC 2.2.1.1). Catalysed by transketolase: tktA.
4) D-Xylulose 5-phosphate <=> D-Ribulose 5-phosphate. D-Ribulose 5-phosphate <=> D-Xylulose 5-phosphate (R01529, EC 5.1.3.1). Catalysed by ribulose-phosphate 3-epimerase: rpe_1 (OHA_1_03131), rpe (OHA_1_04326).
5) D-Ribulose 5-phosphate <=> D-Ribose 5-phosphate. D-Ribose 5-phosphate <=> D-Ribulose 5-phosphate (R01056, EC 5.3.1.6). Catalysed by ribose 5-phosphate isomerase A: rpiA (OHA_1_01397).

[Entner-Doudoroff pathway, glucose-6P => glyceraldehyde-3P + pyruvate (module M00008, complete in this genome)]
1) beta-D-Glucose 6-phosphate => D-Glucono-1,5-lactone 6-phosphate. beta-D-Glucose 6-phosphate + NADP+ <=> D-Glucono-1,5-lactone 6-phosphate + NADPH + H+ (R02736, EC 1.1.1.363, 1.1.1.49). Catalysed by glucose-6-phosphate 1-dehydrogenase: zwf (OHA_1_04369).
2) D-Glucono-1,5-lactone 6-phosphate => 6-Phospho-D-gluconate. D-Glucono-1,5-lactone 6-phosphate + H2O <=> 6-Phospho-D-gluconate (R02035, EC 3.1.1.31). Catalysed by 6-phosphogluconolactonase: pgl_2 (OHA_1_04368).
3) 6-Phospho-D-gluconate => 2-Dehydro-3-deoxy-6-phospho-D-gluconate. 6-Phospho-D-gluconate <=> 2-Dehydro-3-deoxy-6-phospho-D-gluconate + H2O (R02036, EC 4.2.1.12). Catalysed by phosphogluconate dehydratase: edd (OHA_1_04367).
4) 2-Dehydro-3-deoxy-6-phospho-D-gluconate <=> D-Glyceraldehyde 3-phosphate + Pyruvate (R05605, EC 4.1.2.14). Catalysed by 2-dehydro-3-deoxyphosphogluconate aldolase / (4S)-4-hydroxy-2-oxoglutarate aldolase: eda (OHA_1_03480).

[Pentose phosphate pathway (Pentose phosphate cycle) (module M00004, partly present)]
1) beta-D-Glucose 6-phosphate => D-Glucono-1,5-lactone 6-phosphate. Reaction R02736 (zwf), as in step 1 of module M00008. Alternatively: beta-D-Glucose 6-phosphate + NAD+ <=> D-Glucono-1,5-lactone 6-phosphate + NADH + H+ (R10907, EC 1.1.1.363). Catalysed by glucose-6-phosphate 1-dehydrogenase: zwf.
2) D-Glucono-1,5-lactone 6-phosphate => 6-Phospho-D-gluconate. Reaction R02035 (pgl_2), as in step 2 of module M00008.
3) 6-Phospho-D-gluconate => D-Ribulose 5-phosphate. Reaction R01528 or R10221. No gene is listed for this step.
4) D-Ribulose 5-phosphate <=> D-Xylulose 5-phosphate. Reaction R01529 (rpe_1, rpe), as in step 4 of module M00007.
5) From the product of step 3: D-Ribulose 5-phosphate <=> D-Ribose 5-phosphate. Reaction R01056 (rpiA), as in step 5 of module M00007.
6) D-Ribose 5-phosphate + D-Xylulose 5-phosphate <=> Sedoheptulose 7-phosphate + D-Glyceraldehyde 3-phosphate. Reaction R01641 (tktA), as in step 3 of module M00007.
7) Sedoheptulose 7-phosphate + D-Glyceraldehyde 3-phosphate <=> D-Erythrose 4-phosphate + D-Fructose 6-phosphate. Reaction R08575 (tal), as in step 2 of module M00007.
8) D-Erythrose 4-phosphate + D-Xylulose 5-phosphate <=> D-Fructose 6-phosphate + D-Glyceraldehyde 3-phosphate. Reaction R01067 (tktA), as in step 1 of module M00007.
9) D-Fructose 6-phosphate <=> alpha-D-Glucose 6-phosphate. alpha-D-Glucose 6-phosphate <=> D-Fructose 6-phosphate (R13199, EC 5.3.1.9). Catalysed by glucose-6-phosphate isomerase: pgi (OHA_1_04370).
10) alpha-D-Glucose 6-phosphate <=> beta-D-Glucose 6-phosphate (R02739, EC 5.3.1.9). Catalysed by glucose-6-phosphate isomerase: pgi.

[Formaldehyde assimilation, ribulose monophosphate pathway (module M00345, partly present)]
1) D-Ribulose 5-phosphate + Formaldehyde <=> D-arabino-Hex-3-ulose 6-phosphate. Reaction R05338. No gene is listed for this step.
2) D-arabino-Hex-3-ulose 6-phosphate <=> D-Fructose 6-phosphate (R05339, EC 5.3.1.27). Catalysed by 6-phospho-3-hexuloisomerase: hxlB (OHA_1_04238).
3) D-Fructose 6-phosphate => D-Fructose 1,6-bisphosphate. ATP + D-Fructose 6-phosphate <=> ADP + D-Fructose 1,6-bisphosphate (R00756, EC 2.7.1.11). Catalysed by 6-phosphofructokinase 2: pfkB (OHA_1_01243).
4) D-Fructose 1,6-bisphosphate <=> D-Glyceraldehyde 3-phosphate. D-Fructose 1,6-bisphosphate <=> Glycerone phosphate + D-Glyceraldehyde 3-phosphate (R01068, EC 4.1.2.13). Catalysed by fructose-bisphosphate aldolase, class II: fba (OHA_1_04309).

[Further reactions]
D-Ribose 5-phosphate <=> 5-Phospho-alpha-D-ribose 1-diphosphate. ATP + D-Ribose 5-phosphate <=> AMP + 5-Phospho-alpha-D-ribose 1-diphosphate (R01049, EC 2.7.6.1). Catalysed by ribose-phosphate pyrophosphokinase: prs (OHA_1_02220).
2-Dehydro-3-deoxy-D-gluconate => 2-Dehydro-3-deoxy-6-phospho-D-gluconate. ATP + 2-Dehydro-3-deoxy-D-gluconate <=> ADP + 2-Dehydro-3-deoxy-6-phospho-D-gluconate (R01541, EC 2.7.1.45). Catalysed by 2-dehydro-3-deoxygluconokinase: kdgK_2 (OHA_1_03154).
D-Fructose 1,6-bisphosphate => D-Fructose 6-phosphate. D-Fructose 1,6-bisphosphate + H2O <=> D-Fructose 6-phosphate + Orthophosphate (R00762, EC 3.1.3.11). Catalysed by fructose-1,6-bisphosphatase I: fbp (OHA_1_04311); fructose-1,6-bisphosphatase II / sedoheptulose-1,7-bisphosphatase: glpX (OHA_1_00833).
alpha-D-Glucose 6-phosphate <=> beta-D-Fructose 6-phosphate (R02740, EC 5.3.1.9). Catalysed by glucose-6-phosphate isomerase: pgi.
D-Glycerate => 2-Phospho-D-glycerate. D-Glycerate + ATP <=> 2-Phospho-D-glycerate + ADP (R08572, EC 2.7.1.165). Catalysed by glycerate 2-kinase: gck (OHA_1_04323).
D-Glucono-1,5-lactone => D-Gluconic acid. D-Glucono-1,5-lactone + H2O <=> D-Gluconic acid (R01519, EC 3.1.1.17). Catalysed by gluconolactonase: gnl (OHA_1_03835).
D-Ribose <=> D-Ribose 5-phosphate. ATP + D-Ribose <=> ADP + D-Ribose 5-phosphate (R01051, EC 2.7.1.15). Catalysed by ribokinase: rbsK_2 (OHA_1_02378), rbsK_1 (OHA_1_00147).
alpha-D-Ribose 1-phosphate <=> D-Ribose 5-phosphate (R01057, EC 5.4.2.2, 5.4.2.7). Catalysed by phosphoglucomutase: pgm (OHA_1_00903); phosphopentomutase: deoB (OHA_1_02795); phosphomannomutase / phosphoglucomutase: algC (OHA_1_01727).
2-Deoxy-D-ribose 1-phosphate <=> 2-Deoxy-D-ribose 5-phosphate (R02749, EC 5.4.2.7). Catalysed by phosphopentomutase: deoB.
2-Deoxy-D-ribose 5-phosphate <=> D-Glyceraldehyde 3-phosphate. 2-Deoxy-D-ribose 5-phosphate <=> D-Glyceraldehyde 3-phosphate + Acetaldehyde (R01066, EC 4.1.2.4). Catalysed by deoxyribose-phosphate aldolase: deoC (OHA_1_02798).
Deoxyribose <=> 2-Deoxy-D-ribose 5-phosphate. 2-Deoxy-D-ribose 5-phosphate + ADP <=> Deoxyribose + ATP (R02750, EC 2.7.1.15). Catalysed by ribokinase: rbsK_2, rbsK_1.
D-Glucose => D-Glucono-1,5-lactone. D-Glucose + Ubiquinone <=> D-Glucono-1,5-lactone + Ubiquinol (R06620, EC 1.1.5.2). Catalysed by quinoprotein glucose dehydrogenase: gcd (OHA_1_03797).
D-Ribose 1,5-bisphosphate => 5-Phospho-alpha-D-ribose 1-diphosphate. D-Ribose 1,5-bisphosphate + ATP <=> 5-Phospho-alpha-D-ribose 1-diphosphate + ADP (R06836, EC 2.7.4.23). Catalysed by ribose 1,5-bisphosphokinase: phnN (OHA_1_02353).

[Modules complete in this genome]
Glucuronate degradation, glucuronate => pyruvate + glyceraldehyde-3P (M00061)
PRPP biosynthesis, ribose-5P => PRPP (M00005)
Pentose phosphate pathway, non-oxidative phase, fructose-6P => ribose-5P (M00007)
Entner-Doudoroff pathway, glucose-6P => glyceraldehyde-3P + pyruvate (M00008)
